UDP-N-acetyl-alpha-D-glucosamine biosynthesis in Bacillus timonensis

Class: Nucleotide-sugar biosynthesis. Proteins placed by automatic annotation (unreviewed entries).

Sub-pathway: UDP-N-acetyl-alpha-D-glucosamine from N-acetyl-alpha-D-glucosamine 1-phosphate
Step 1 of 1: UDP-N-acetylglucosamine diphosphorylase (EC 2.7.7.23); glucosamine-1-phosphate N-acetyltransferase (EC 2.3.1.157). Genes: glmU (E1I69_14855, A0A4S3PRP5)
  N-acetyl-alpha-D-glucosamine 1-phosphate + UTP + H(+) = UDP-N-acetyl-alpha-D-glucosamine + diphosphate [RHEA:13509]
  alpha-D-glucosamine 1-phosphate + acetyl-CoA = N-acetyl-alpha-D-glucosamine 1-phosphate + CoA + H(+) [RHEA:13725]
